A KEGG organism pathway
Organism: Brevibacterium luteolum (Prokaryotes > Bacteria > Actinomycetota > Brevibacterium)
Projected from a reference pathway through KEGG orthologs, so not all of it need apply to this organism.

Reaction sequence 1
Step 1: D-Fructose 6-phosphate + D-Glyceraldehyde 3-phosphate <=> D-Erythrose 4-phosphate + D-Xylulose 5-phosphate (R01067, EC 2.2.1.1). Catalysed by transketolase: EW640_03120.
Step 2: D-Erythrose 4-phosphate + D-Fructose 6-phosphate <=> Sedoheptulose 7-phosphate + D-Glyceraldehyde 3-phosphate. Sedoheptulose 7-phosphate + D-Glyceraldehyde 3-phosphate <=> D-Erythrose 4-phosphate + D-Fructose 6-phosphate (R08575, EC 2.2.1.2). Catalysed by transaldolase: tal (EW640_03115).
Step 3: Sedoheptulose 7-phosphate + D-Glyceraldehyde 3-phosphate <=> D-Ribose 5-phosphate + D-Xylulose 5-phosphate (R01641, EC 2.2.1.1). Catalysed by transketolase: EW640_03120.
Step 4: D-Xylulose 5-phosphate <=> D-Ribulose 5-phosphate. D-Ribulose 5-phosphate <=> D-Xylulose 5-phosphate (R01529, EC 5.1.3.1). Catalysed by ribulose-phosphate 3-epimerase: rpe (EW640_02760).
Step 5: D-Ribulose 5-phosphate <=> D-Ribose 5-phosphate. D-Ribose 5-phosphate <=> D-Ribulose 5-phosphate (R01056, EC 5.3.1.6). Catalysed by ribose 5-phosphate isomerase B: EW640_04605.

Reaction sequence 2 (genes listed for only part of it)
Step 1: beta-D-Glucose 6-phosphate => D-Glucono-1,5-lactone 6-phosphate. Reaction R02736 or R10907. No gene is listed for this step.
Step 2: D-Glucono-1,5-lactone 6-phosphate => 6-Phospho-D-gluconate. Reaction R02035. No gene is listed for this step.
Step 3: 6-Phospho-D-gluconate => D-Ribulose 5-phosphate. Reaction R01528 or R10221. No gene is listed for this step.
Step 4: D-Ribulose 5-phosphate <=> D-Xylulose 5-phosphate. Reaction R01529 (rpe), as in step 4 of reaction sequence 1.
Step 5: From the product of step 3: D-Ribulose 5-phosphate <=> D-Ribose 5-phosphate. Reaction R01056 (EW640_04605), as in step 5 of reaction sequence 1.
Step 6: D-Ribose 5-phosphate + D-Xylulose 5-phosphate <=> Sedoheptulose 7-phosphate + D-Glyceraldehyde 3-phosphate. Reaction R01641 (EW640_03120), as in step 3 of reaction sequence 1.
Step 7: Sedoheptulose 7-phosphate + D-Glyceraldehyde 3-phosphate <=> D-Erythrose 4-phosphate + D-Fructose 6-phosphate. Reaction R08575 (tal), as in step 2 of reaction sequence 1.
Step 8: D-Erythrose 4-phosphate + D-Xylulose 5-phosphate <=> D-Fructose 6-phosphate + D-Glyceraldehyde 3-phosphate. Reaction R01067 (EW640_03120), as in step 1 of reaction sequence 1.
Step 9: D-Fructose 6-phosphate <=> alpha-D-Glucose 6-phosphate. alpha-D-Glucose 6-phosphate <=> D-Fructose 6-phosphate (R13199, EC 5.3.1.9). Catalysed by glucose-6-phosphate isomerase: EW640_03110.
Step 10: alpha-D-Glucose 6-phosphate <=> beta-D-Glucose 6-phosphate (R02739, EC 5.3.1.9). Catalysed by glucose-6-phosphate isomerase: EW640_03110.

Reaction sequence 3 (genes listed for only part of it)
Step 1: D-Ribulose 5-phosphate + Formaldehyde <=> D-arabino-Hex-3-ulose 6-phosphate. Reaction R05338. No gene is listed for this step.
Step 2: D-arabino-Hex-3-ulose 6-phosphate <=> D-Fructose 6-phosphate. Reaction R05339. No gene is listed for this step.
Step 3: D-Fructose 6-phosphate => D-Fructose 1,6-bisphosphate. ATP + D-Fructose 6-phosphate <=> ADP + D-Fructose 1,6-bisphosphate (R00756, EC 2.7.1.11). Catalysed by ATP-dependent phosphofructokinase / diphosphate-dependent phosphofructokinase: EW640_14335.
Step 4: D-Fructose 1,6-bisphosphate <=> D-Glyceraldehyde 3-phosphate. D-Fructose 1,6-bisphosphate <=> Glycerone phosphate + D-Glyceraldehyde 3-phosphate (R01068, EC 4.1.2.13). Catalysed by fructose-bisphosphate aldolase, class II: fbaA (EW640_08900).

Further reactions
  D-Ribose 5-phosphate <=> 5-Phospho-alpha-D-ribose 1-diphosphate. ATP + D-Ribose 5-phosphate <=> AMP + 5-Phospho-alpha-D-ribose 1-diphosphate (R01049, EC 2.7.6.1). Catalysed by ribose-phosphate pyrophosphokinase: EW640_06305.
  D-Fructose 6-phosphate <=> D-Fructose 1,6-bisphosphate. Diphosphate + D-Fructose 6-phosphate <=> Orthophosphate + D-Fructose 1,6-bisphosphate (R00764, EC 2.7.1.90). Catalysed by ATP-dependent phosphofructokinase / diphosphate-dependent phosphofructokinase: EW640_14335.
  D-Fructose 1,6-bisphosphate => D-Fructose 6-phosphate. D-Fructose 1,6-bisphosphate + H2O <=> D-Fructose 6-phosphate + Orthophosphate (R00762, EC 3.1.3.11). Catalysed by fructose-1,6-bisphosphatase II: glpX (EW640_05630).
  alpha-D-Glucose 6-phosphate <=> beta-D-Fructose 6-phosphate (R02740, EC 5.3.1.9). Catalysed by glucose-6-phosphate isomerase: EW640_03110.
  alpha-D-Ribose 1-phosphate <=> D-Ribose 5-phosphate (R01057, EC 5.4.2.2). Catalysed by phosphoglucomutase: EW640_12410.
  2-Deoxy-D-ribose 5-phosphate <=> D-Glyceraldehyde 3-phosphate. 2-Deoxy-D-ribose 5-phosphate <=> D-Glyceraldehyde 3-phosphate + Acetaldehyde (R01066, EC 4.1.2.4). Catalysed by deoxyribose-phosphate aldolase: EW640_06780.

Name of this pathway: Pentose phosphate pathway - Brevibacterium luteolum
KEGG pathway blut00030
Class: Metabolism > Carbohydrate metabolism

Modules complete in this genome
  PRPP biosynthesis, ribose-5P => PRPP (M00005)
  Pentose phosphate pathway, non-oxidative phase, fructose-6P => ribose-5P (M00007)
